Pathway: Coronavirus disease - COVID-19 - Ochotona princeps (American pika)
KEGG pathway opi05171
Organism: Ochotona princeps (American pika) (Eukaryotes > Animals > Mammals > Lagomorpha)
Projected from a reference pathway through KEGG orthologs, so not all of it need apply to this organism.
Class: Human Diseases > Infectious disease: viral

Coronavirus disease of 2019 (COVID-19) is a highly contagious respiratory infection that is caused by the severe acute respiratory syndrome coronavirus 2 (SARS-CoV-2). SARS-CoV-2 infects alveolar epithelial cells [mainly alveolar epithelial type 2 (AEC2) cells] through the angiotensin-converting enzyme 2 (ACE2) receptor. Upon the occupancy of ACE2 by SARS-CoV-2, the increased serum level of free Angiotensin II (Ang II) due to a reduction of ACE2-mediated degradation promotes activation of the NF-kappa B pathway via Ang II type 1 receptor (AT1R), followed by  interleukin-6 (IL-6) production. SARS-CoV-2 also activates the innate immune system; macrophage stimulation triggers the overproduction of pro-inflammatory cytokines, including IL-6, and the "cytokine storm", which results in systemic inflammatory response syndrome and multiple organ failure. The combined effects of complement activation, dysregulated neutrophilia, endothelial injury, and hypercoagulability appear to be intertwined to drive the severe features of COVID-19.

Interactions and regulation (reference wiring, genes placed by orthology):
  Key: -> activation, -| inhibition, => induced expression, =| repressed expression, --- binding, -+- dissociation, ..> indirect effect, -/- lost interaction, ... state change.
  Angiotensin II -> AGTR1
  ACE2 -/- Angiotensin (1-7)
  Angiotensin (1-7) -/- MAS1
  CYBB -> Superoxide/Hydrogen peroxide
  Superoxide/Hydrogen peroxide -> NFKB1/RELA
  NFKB1/RELA => TNF; IL6; IL1B; IL12A/IL12B/101520638 [IL12B]; 101528146 [MMP3]; MMP1; 101528497 [CCL2]; CXCL8
  TNF -> TNFRSF1A
  TNFRSF1A -> NFKBIA/NFKBIB (indirect effect)
  ADAM17 -> TNF; HBEGF; IL6R
  RNA -/- the complex of RPS2 group (RPS2, RPS3, RPS4X, RPS5, RPS6, RPS7, RPS8, RPS9, RPS11, RPS13, RPS14, RPS15, RPS16, RPS19, RPS21, RPS23, RPS24, RPS26, RPS27A, FAU, RPSA, 101533962 [RP-S2e], 105942146 [RP-S3e], 101524291 [RP-S3Ae], 101529271 [RP-S4e], 101517706 [RP-S11e], 101528749 [RP-S11e], 105941587 [RP-S11e], 101516957 [RP-S14e], 101531210 [RP-S16e], 101518795 [RP-S20e], 101533699 [RP-S20e], 118760462 [RP-S24e], 101519104 [RP-S27Ae], 101535232 [RP-S27Ae], 101522754 [RP-S28e], 118759672 [RP-S29e], 118760475 [RP-S29e], 101536196 [RP-S30e], 101533180 [RP-SAe]) + RPL3L group (RPL3L, RPL3, RPL4, RPL5, RPL6, RPL7, RPL7A, RPL8, RPL9, RPL10L, RPL10, RPL10A, RPL11, RPL13, RPL13A, RPL14, RPL15, RPL17, RPL18, RPL18A, RPL21, RPL22, RPL22L1, RPL23, RPL24, RSL24D1, RPL26, RPL27A, RPL28, RPL29, RPL32, RPL35A, RPL36, RPL37, RPLP0, RPLP1, 101532704 [RP-L5e], 101529416 [RP-L7e], 101530747 [RP-L10Ae], 101518292 [RP-L11e], 101520799 [RP-L13Ae], 101523692 [RP-L14e], 101531281 [RP-L15e], 101533884 [RP-L18e], 101525579 [RP-L18Ae], 101534436 [RP-L21e], 101520181 [RP-L23Ae], 101531352 [RP-L24e], 101536741 [RP-L24e], 105941884 [RP-L27e], 101516433 [RP-L28e], 101516911 [RP-L29e], 101526945 [RP-L35e], 101532943 [RP-L35e], 101534835 [RP-L35Ae], 101526479 [RP-L37e], 101526461 [RP-LP1])
  IL6 -> IL6R
  IL6R -> IL6ST
  IL6ST -> JAK1
  JAK1 -> STAT3
  STAT3 -> NFKB1/RELA
  IL6 -> the complex of IL6R + IL6ST
  the complex of IL6R + IL6ST -> JAK1
  101522808 [FCGR2A] -> SYK
  101522808 [FCGR2A] -> MAPK3 group (MAPK3, MAPK11, MAPK12, MAPK14, MAPK13, 101525427 [ERK]) (indirect effect)
  SYK -> PIK3CA group (PIK3CA, PIK3CB, PIK3CD, PIK3R1, PIK3R3, PIK3R2); PLCG1/PLCG2
  PLCG1/PLCG2 -> Diacylglycerol
  Diacylglycerol -> PRKCA/PRKCB/PRKCG
  TLR2/TLR4 -> MYD88
  MYD88 -> IRAK1/IRAK4
  IRAK1/IRAK4 -> TRAF6
  TRAF6 -> the complex of MAP3K7 + TAB2
  TLR7/TLR8/101518520 [TLR7] -> IRAK1/IRAK4
  TLR3 -> TRAF3
  TRAF3 -> the complex of IKBKE + TBK1
  the complex of IKBKE + TBK1 -> IRF3 (phosphorylation)
  IRF3 => 101532843 [IFNA]/101533081 [IFNA]; IFNB1
  MAP3K7 -> MAPK8/MAPK9/MAPK10 (indirect effect)
  MAP3K7 -> CHUK/IKBKB/IKBKG (phosphorylation)
  MAPK8/MAPK9/MAPK10 -> JUN/FOS (phosphorylation)
  CHUK/IKBKB/IKBKG phosphorylates NFKBIB/NFKBIA
  NFKB1/RELA => NLRP3
  ISG15 --- IFIH1
  IFIH1 -> MAVS
  MAVS -> TRAF3
  RIGI -> MAVS
  ISG15 --- IRF3
  CGAS -> Cyclic GMP-AMP
  Cyclic GMP-AMP -> STING1
  STING1 --- TBK1
  TBK1 -> IRF3
  IFNAR2 --- JAK1/TYK2
  JAK1/TYK2 -> STAT1; STAT2 (phosphorylation)
  STAT2 --- IRF9
  IRF9 => ADAR; 101528904 [OAS]; 101519387 [MX]/101519882 [MX]; EIF2AK2
  STAT1 --- IRF9
  C1QA group (C1QA, C1QB, C1QC, C1R, C1S) -> C2; C4A
  CFB -> C3
  C3 -> C3AR1
  C5 -> C5 group (C5, C6, C7, C8A, C8B, C8G, C9); C5AR1
  C5AR1 -> SELP; VWF (indirect effect)
  C6 group (C6, C7, C8A, C8B, C8G, C9) -> C5 group
  MBL2/101522295 [MBL] -> MASP1/MASP2
  MASP1/MASP2 -> MASP1; F2
  MASP1 -> 101525706 [CFD]
  101525706 [CFD] -> C3
  F2 -> F13A1/F13B

Genes:
  PIK3CA (101519449): phosphatidylinositol 4,5-bisphosphate 3-kinase catalytic subunit alpha isoform [K00922; EC 2.7.1.153]
  PIK3CB (101533024): phosphatidylinositol 4,5-bisphosphate 3-kinase catalytic subunit beta isoform [K00922; EC 2.7.1.153]
  PIK3CD (101533851): phosphatidylinositol 4,5-bisphosphate 3-kinase catalytic subunit delta isoform isoform X3 [K00922; EC 2.7.1.153]
  PLCG1 (101520175): 1-phosphatidylinositol 4,5-bisphosphate phosphodiesterase gamma-1 isoform X1 [K01116; EC 3.1.4.11]
  ACE (101533604): angiotensin-converting enzyme isoform X1 [K01283; EC 3.4.15.1]
  101534995: angiotensin-converting enzyme-like protein Ace3 [K01283; EC 3.4.15.1]
  F2 (101528466): prothrombin isoform X1 [K01313; EC 3.4.21.5]
  C1R (101532973): complement C1r subcomponent [K01330; EC 3.4.21.41]
  C1S (101519319): complement C1s subcomponent [K01331; EC 3.4.21.42]
  C2 (101519169): complement C2 [K01332; EC 3.4.21.43]
  101525706: complement factor D [K01334; EC 3.4.21.46]
  CFB (101536636): complement factor B isoform X2 [K01335; EC 3.4.21.47]
  MMP1 (101527643): interstitial collagenase [K01388; EC 3.4.24.7]
  101528146: stromelysin-1 [K01394; EC 3.4.24.17]
  NFKB1 (101531611): LOW QUALITY PROTEIN: nuclear factor NF-kappa-B p105 subunit [K02580]
  NFKBIB (101522585): NF-kappa-B inhibitor beta isoform X1 [K02581]
  PIK3R1 (101517982): phosphatidylinositol 3-kinase regulatory subunit alpha isoform X1 [K02649]
  PIK3R3 (101528030): phosphatidylinositol 3-kinase regulatory subunit gamma isoform X1 [K02649]
  PIK3R2 (101532354): phosphatidylinositol 3-kinase regulatory subunit beta [K02649]
  PRKCA (101523549): protein kinase C alpha type [K02677; EC 2.7.11.13]
  RPL10A (101523057): large subunit ribosomal protein L10Ae [K02865]
  101530747: large subunit ribosomal protein L10Ae [K02865]
  RPL10L (101523357): large subunit ribosomal protein L10e [K02866]
  RPL10 (101525563): large subunit ribosomal protein L10e [K02866]
  101518292: large subunit ribosomal protein L11e [K02868]
  RPL11 (101528251): large subunit ribosomal protein L11e [K02868]
  101520799: large subunit ribosomal protein L13Ae [K02872]
  RPL13A (101523473): large subunit ribosomal protein L13Ae [K02872]
  RPL13 (101534953): large subunit ribosomal protein L13e [K02873]
  101523692: large subunit ribosomal protein L14e [K02875]
  RPL14 (101528694): large subunit ribosomal protein L14e [K02875]
  RPL15 (101520346): large subunit ribosomal protein L15e [K02877]
  101531281: large subunit ribosomal protein L15e [K02877]
  RPL17 (101529020): large subunit ribosomal protein L17e [K02880]
  101525579: large subunit ribosomal protein L18Ae [K02882]
  RPL18A (101531615): large subunit ribosomal protein L18Ae [K02882]
  RPL18 (101529491): large subunit ribosomal protein L18e [K02883]
  101533884: large subunit ribosomal protein L18e [K02883]
  101534436: large subunit ribosomal protein L21e [K02889]
  RPL21 (101536548): large subunit ribosomal protein L21e [K02889]
  RPL22 (101518420): large subunit ribosomal protein L22e [K02891]
  RPL22L1 (101525208): large subunit ribosomal protein L22e [K02891]
  101520181: 60S ribosomal protein L23a-like [K02893]
  RPL23 (101523702): large subunit ribosomal protein L23e [K02894]
  RPL24 (101529148): large subunit ribosomal protein L24e [K02896]
  101531352: large subunit ribosomal protein L24e [K02896]
  RSL24D1 (101536717): large subunit ribosomal protein L24e [K02896]
  101536741: large subunit ribosomal protein L24e [K02896]
  RPL26 (101522665): large subunit ribosomal protein L26e [K02898]
  RPL27A (101522896): 60S ribosomal protein L27a [K02900]
  105941884: 60S ribosomal protein L27-like [K02901]
  101516433: large subunit ribosomal protein L28e [K02903]
  RPL28 (101530892): large subunit ribosomal protein L28e [K02903]
  101516911: large subunit ribosomal protein L29e [K02905]
  RPL29 (101517384): large subunit ribosomal protein L29e [K02905]
  RPL32 (101534941): 60S ribosomal protein L32 [K02912]
  RPL35A (101524214): large subunit ribosomal protein L35Ae [K02917]
  101534835: large subunit ribosomal protein L35Ae [K02917]
  101526945: 60S ribosomal protein L35-like [K02918]
  101532943: 60S ribosomal protein L35-like [K02918]
  RPL36 (101524827): 60S ribosomal protein L36 [K02920]
  101526479: 60S ribosomal protein L37-like [K02922]
  RPL37 (101536488): 60S ribosomal protein L37 [K02922]
  RPL3L (101518102): large subunit ribosomal protein L3e [K02925]
  RPL3 (101522486): large subunit ribosomal protein L3e [K02925]
  RPL4 (101533383): large subunit ribosomal protein L4e [K02930]
  RPL5 (101519254): large subunit ribosomal protein L5e [K02932]
  101532704: large subunit ribosomal protein L5e [K02932]
  RPL6 (101529896): 60S ribosomal protein L6 [K02934]
  RPL7A (101518966): large subunit ribosomal protein L7Ae [K02936]
  101529416: large subunit ribosomal protein L7e [K02937]
  RPL7 (101536590): large subunit ribosomal protein L7e [K02937]
  RPL8 (101534699): large subunit ribosomal protein L8e [K02938]
  RPL9 (101521929): large subunit ribosomal protein L9e [K02940]
  RPLP0 (101521644): large subunit ribosomal protein LP0 [K02941]
  101526461: 60S acidic ribosomal protein P1-like [K02942]
  RPLP1 (101529168): 60S acidic ribosomal protein P1 isoform X2 [K02942]
  101517706: 40S ribosomal protein S11-like [K02949]
  101528749: LOW QUALITY PROTEIN: 40S ribosomal protein S11-like [K02949]
  RPS11 (101529492): 40S ribosomal protein S11 [K02949]
  105941587: LOW QUALITY PROTEIN: 40S ribosomal protein S11-like [K02949]
  RPS13 (101519307): small subunit ribosomal protein S13e [K02953]
  101516957: 40S ribosomal protein S14-like [K02955]
  RPS14 (101535703): 40S ribosomal protein S14 isoform X1 [K02955]
  RPS15 (101532804): small subunit ribosomal protein S15e [K02958]
  RPS16 (101524985): small subunit ribosomal protein S16e [K02960]
  101531210: small subunit ribosomal protein S16e [K02960]
  RPS19 (101527428): small subunit ribosomal protein S19e [K02966]
  101518795: 40S ribosomal protein S20-like [K02969]
  101533699: 40S ribosomal protein S20-like [K02969]
  RPS21 (101527556): small subunit ribosomal protein S21e [K02971]
  RPS23 (101521317): small subunit ribosomal protein S23e [K02973]
  RPS24 (101521794): small subunit ribosomal protein S24e [K02974]
  118760462: small subunit ribosomal protein S24e [K02974]
  RPS26 (101535707): small subunit ribosomal protein S26e [K02976]
  101519104: ubiquitin-40S ribosomal protein S27a-like [K02977]
  RPS27A (101526637): ubiquitin-40S ribosomal protein S27a [K02977]
  101535232: ubiquitin-like [K02977]
  101522754: 40S ribosomal protein S28-like [K02979]
  118759672: 40S ribosomal protein S29 [K02980]
  118760475: 40S ribosomal protein S29-like [K02980]
  RPS2 (101518587): small subunit ribosomal protein S2e [K02981]
  101533962: small subunit ribosomal protein S2e [K02981]
  FAU (101533779): small subunit ribosomal protein S30e [K02983]
  101536196: small subunit ribosomal protein S30e [K02983]
  101524291: LOW QUALITY PROTEIN: 40S ribosomal protein S3a-like [K02984]
  RPS3 (101532784): small subunit ribosomal protein S3e [K02985]
  105942146: small subunit ribosomal protein S3e [K02985]
  RPS4X (101527665): small subunit ribosomal protein S4e [K02987]
  101529271: small subunit ribosomal protein S4e [K02987]
  RPS5 (101528354): small subunit ribosomal protein S5e [K02989]
  RPS6 (101529521): 40S ribosomal protein S6 [K02991]
  RPS7 (101516170): small subunit ribosomal protein S7e [K02993]
  RPS8 (101520476): small subunit ribosomal protein S8e [K02995]
  RPS9 (101533853): small subunit ribosomal protein S9e [K02997]
  RPSA (101527703): small subunit ribosomal protein SAe [K02998]
  101533180: small subunit ribosomal protein SAe [K02998]
  TNF (101525561): tumor necrosis factor isoform X2 [K03156]
  TNFRSF1A (101530319): tumor necrosis factor receptor superfamily member 1A [K03158]
  TRAF3 (101522714): TNF receptor-associated factor 3 isoform X1 [K03174]
  TRAF6 (101518298): TNF receptor-associated factor 6 [K03175; EC 2.3.2.27]
  VWF (101530065): von Willebrand factor [K03900]
  FGA (101524839): fibrinogen alpha chain [K03903]
  FGB (101524446): fibrinogen beta chain isoform X1 [K03904]
  FGG (101526773): fibrinogen gamma chain [K03905]
  F13B (101532743): coagulation factor XIII B polypeptide [K03906]
  F13A1 (101520301): coagulation factor XIII A chain [K03917; EC 2.3.2.13]
  C1QA (101516603): complement C1q subcomponent subunit A [K03986]
  C1QB (101516369): complement C1q subcomponent subunit B [K03987]
  C1QC (118758587): complement C1q subcomponent subunit C [K03988]
  C4A (101518028): complement C4-A isoform X2 [K03989]
  C3 (101524590): complement C3 [K03990]
  101522295: mannose-binding protein A-like isoform X1 [K03991]
  MBL2 (101531172): LOW QUALITY PROTEIN: mannose-binding protein C [K03991]
  MASP1 (101532013): mannan-binding lectin serine protease 1 [K03992; EC 3.4.21.-]
  MASP2 (101525865): mannan-binding lectin serine protease 2 [K03993; EC 3.4.21.104]
  C5 (101517435): complement C5 [K03994]
  C6 (101522789): complement component C6 [K03995]
  C7 (101522297): complement component C7 [K03996]
  C8A (101530038): complement component C8 alpha chain [K03997]
  C8B (101530295): complement component C8 beta chain [K03998]
  C8G (101529562): complement component C8 gamma chain [K03999]
  C9 (101521549): complement component C9 isoform X1 [K04000]
  C3AR1 (101522255): C3a anaphylatoxin chemotactic receptor [K04009]
  C5AR1 (101519644): C5a anaphylatoxin chemotactic receptor 1 [K04010]
  AGTR1 (101531941): type-1 angiotensin II receptor [K04166]
  MAS1 (101532898): proto-oncogene Mas [K04303]
  101525427: mitogen-activated protein kinase 1 [K04371; EC 2.7.11.24]
  MAPK3 (101530701): mitogen-activated protein kinase 3 isoform X1 [K04371; EC 2.7.11.24]
  FOS (101526067): proto-oncogene c-Fos isoform X1 [K04379]
  TAB2 (101517735): TGF-beta-activated kinase 1 and MAP3K7-binding protein 2 [K04404]
  MAP3K7 (101533713): mitogen-activated protein kinase kinase kinase 7 isoform X1 [K04427; EC 2.7.11.25]
  MAPK8 (101518695): mitogen-activated protein kinase 8 [K04440; EC 2.7.11.24]
  MAPK9 (101524844): mitogen-activated protein kinase 9 isoform X1 [K04440; EC 2.7.11.24]
  MAPK10 (101531453): mitogen-activated protein kinase 10 isoform X1 [K04440; EC 2.7.11.24]
  MAPK11 (101524339): mitogen-activated protein kinase 11 [K04441; EC 2.7.11.24]
  MAPK12 (101524571): mitogen-activated protein kinase 12 isoform X1 [K04441; EC 2.7.11.24]
  MAPK14 (101525120): mitogen-activated protein kinase 14 isoform X1 [K04441; EC 2.7.11.24]
  MAPK13 (101525684): mitogen-activated protein kinase 13 [K04441; EC 2.7.11.24]
  JUN (101521685): transcription factor AP-1 [K04448]
  CHUK (101536073): inhibitor of nuclear factor kappa-B kinase subunit alpha [K04467; EC 2.7.11.10]
  IL1B (101529213): interleukin-1 beta [K04519]
  STAT3 (101528287): signal transducer and activator of transcription 3 isoform X2 [K04692]
  IRF9 (101535928): interferon regulatory factor 9 [K04693]
  MYD88 (101524248): myeloid differentiation primary response protein MyD88 isoform X2 [K04729]
  IRAK1 (101523491): interleukin-1 receptor-associated kinase 1 [K04730; EC 2.7.11.1]
  IRAK4 (101526929): interleukin-1 receptor-associated kinase 4 [K04733; EC 2.7.11.1]
  NFKBIA (101536420): NF-kappa-B inhibitor alpha [K04734]
  RELA (101530066): transcription factor p65 [K04735]
  IL6R (101520675): interleukin-6 receptor subunit alpha [K05055]
  IL6ST (101523596): interleukin-6 receptor subunit beta isoform X1 [K05060]
  IFNAR2 (101524335): interferon alpha/beta receptor 2 [K05131]
  TLR3 (101527867): toll-like receptor 3 [K05401]
  101518520: LOW QUALITY PROTEIN: toll-like receptor 7 [K05404]
  TLR7 (101534566): toll-like receptor 7 [K05404]
  IL6 (101531329): interleukin-6 precursor [K05405]
  IL12A (101518190): interleukin-12 subunit alpha [K05406]
  TBK1 (101524697): serine/threonine-protein kinase TBK1 [K05410; EC 2.7.11.10]
  IRF3 (101528748): interferon regulatory factor 3 [K05411]
  101532843: interferon alpha [K05414]
  101533081: interferon alpha [K05414]
  IFNB1 (101533318): interferon beta [K05415]
  CSF3 (101530131): granulocyte colony-stimulating factor [K05423]
  101520638: interleukin-12 subunit beta-like [K05425]
  IL12B (101523854): interleukin-12 subunit beta [K05425]
  CSF2 (101522477): granulocyte-macrophage colony-stimulating factor [K05427]
  IL2 (101519556): interleukin-2 [K05429]
  SYK (101521299): tyrosine-protein kinase SYK [K05855; EC 2.7.10.2]
  PLCG2 (101526399): 1-phosphatidylinositol 4,5-bisphosphate phosphodiesterase gamma-2 [K05859; EC 3.1.4.11]
  ADAM17 (101532279): disintegrin and metalloproteinase domain-containing protein 17 isoform X1 [K06059; EC 3.4.24.86]
  101522808: low affinity immunoglobulin gamma Fc region receptor III-like [K06472]
  SELP (101532543): LOW QUALITY PROTEIN: P-selectin [K06496]
  NRP1 (101533746): neuropilin 1 [K06724]
  IKBKB (101517015): inhibitor of nuclear factor kappa-B kinase subunit beta isoform X1 [K07209; EC 2.7.11.10]
  IKBKG (101535976): NF-kappa-B essential modulator [K07210]
  IKBKE (101529588): inhibitor of nuclear factor kappa-B kinase subunit epsilon [K07211; EC 2.7.11.10]
  HBEGF (101521874): proheparin-binding EGF-like growth factor isoform X1 [K08523]
  TMPRSS2 (101519149): LOW QUALITY PROTEIN: transmembrane protease serine 2 [K09633; EC 3.4.21.122]
  ACE2 (101526767): angiotensin-converting enzyme 2 [K09708; EC 3.4.17.23]
  CXCL8 (101535726): interleukin-8 [K10030]
  TLR2 (101523730): toll-like receptor 2 [K10159]
  TLR4 (101536535): toll-like receptor 4 [K10160]
  TLR8 (101522737): toll-like receptor 8 [K10170]
  JAK1 (101535293): tyrosine-protein kinase JAK1 [K11217; EC 2.7.10.2]
  TYK2 (101521104): non-receptor tyrosine-protein kinase TYK2 [K11219; EC 2.7.10.2]
  STAT1 (101525476): signal transducer and activator of transcription 1-alpha/beta [K11220]
  STAT2 (101536685): signal transducer and activator of transcription 2 [K11221]
  ISG15 (101527189): ubiquitin-like protein ISG15 [K12159]
  RIGI (101524783): antiviral innate immune response receptor RIG-I isoform X1 [K12646; EC 5.6.2.6]
  IFIH1 (101522167): interferon-induced helicase C domain-containing protein 1 [K12647; EC 5.6.2.6]
  MAVS (101533668): mitochondrial antiviral-signaling protein [K12648]
  STING1 (101520424): stimulator of interferon genes protein [K12654]
  CXCL10 (101532327): C-X-C motif chemokine 10 [K12671]
  NLRP3 (101533498): NACHT, LRR and PYD domains-containing protein 3 isoform X1 [K12800]
  ADAR (101527981): double-stranded RNA-specific adenosine deaminase isoform X1 [K12968; EC 3.5.4.37]
  101528904: 2'-5'-oligoadenylate synthase 3 [K14216; EC 2.7.7.84]
  101528497: C-C motif chemokine 2 [K14624]
  101519387: interferon-induced GTP-binding protein Mx [K14754]
  101519882: interferon-induced GTP-binding protein Mx [K14754]
  EIF2AK2 (105941681): interferon-induced, double-stranded RNA-activated protein kinase [K16195; EC 2.7.11.1]
  CGAS (101520974): cyclic GMP-AMP synthase [K17834; EC 2.7.7.86]
  PRKCB (101523439): protein kinase C beta type isoform X1 [K19662; EC 2.7.11.13]
  PRKCG (101534827): protein kinase C gamma type isoform X1 [K19663; EC 2.7.11.13]
  CYBB (101520179): cytochrome b-245 heavy chain [K21421; EC 1.-.-.-]
